L-threonine biosynthesis in Paracoccus thiocyanatus

Class: Amino-acid biosynthesis. Proteins placed by automatic annotation (unreviewed entries).

Sub-pathway: L-threonine from L-aspartate
Step 1 of 5: aspartate kinase (EC 2.7.2.4). Genes: DIE28_04540 (A0A1N6RKU9)
  L-aspartate + ATP = 4-phospho-L-aspartate + ADP [RHEA:23776]
Step 2 of 5: aspartate-semialdehyde dehydrogenase (EC 1.2.1.11). Genes: asd (DIE28_04055, A0A3D8PFJ3)
  L-aspartate 4-semialdehyde + phosphate + NADP(+) = 4-phospho-L-aspartate + NADPH + H(+) [RHEA:24284]

Not placed at a step:
Other members. Genes: DIE28_13190 (A0A3D8P8X7)
